# Limonene and pinene degradation - Agathobacter rectalis ATCC 33656
KEGG pathway ere00903
Organism: Agathobacter rectalis ATCC 33656 (Prokaryotes > Bacteria > Clostridia > Agathobacter)
The steps and any description are KEGG's general ones. This genome's genes are matched to them by orthology.
Class: Metabolism > Metabolism of terpenoids and polyketides

[Reactions]
- (3S,6R)-6-Isopropenyl-3-methyl-2-oxo-oxepanone => (5R)-6-Hydroxy-5-isopropenyl-2-methylhexanoate. (3S,6R)-6-Isopropenyl-3-methyl-2-oxo-oxepanone + H2O <=> (5R)-6-Hydroxy-5-isopropenyl-2-methylhexanoate (R06391, EC 3.1.1.83). Catalysed by epsilon-lactone hydrolase: EUBREC_2418.
- (4R,7R)-4-Isopropenyl-7-methyl-2-oxo-oxepanone => (3R)-6-Hydroxy-3-isopropenyl-heptanoate. (4R,7R)-4-Isopropenyl-7-methyl-2-oxo-oxepanone + H2O <=> (3R)-6-Hydroxy-3-isopropenyl-heptanoate (R06390, EC 3.1.1.83). Catalysed by epsilon-lactone hydrolase: EUBREC_2418.
- (3S,6S)-6-Isopropenyl-3-methyl-2-oxo-oxepanone => (5S)-6-Hydroxy-5-isopropenyl-2-methylhexanoate. (3S,6S)-6-Isopropenyl-3-methyl-2-oxo-oxepanone + H2O <=> (5S)-6-Hydroxy-5-isopropenyl-2-methylhexanoate (R06393, EC 3.1.1.83). Catalysed by epsilon-lactone hydrolase: EUBREC_2418.
- (4S,7R)-4-Isopropenyl-7-methyl-2-oxo-oxepanone => (3S)-6-Hydroxy-3-isopropenyl-heptanoate. (4S,7R)-4-Isopropenyl-7-methyl-2-oxo-oxepanone + H2O <=> (3S)-6-Hydroxy-3-isopropenyl-heptanoate (R06392, EC 3.1.1.83). Catalysed by epsilon-lactone hydrolase: EUBREC_2418.
